Ligases: forming carbon-sulfur bonds (EC 6.2) in the metabolic network rhea_METJA of Methanocaldococcus jannaschii (strain ATCC 43067 / DSM 2661 / JAL-1 / JCM 10045 / NBRC 100440) (Methanococcus jannaschii)

- acetate--CoA ligase (ADP-forming): acetyl-CoA + ADP + phosphate <=> CoA + ATP + acetate [generic compartment 1]. Genes: acs. EC 6.2.1.13
- succinate--CoA ligase (ADP-forming): succinyl-CoA + ADP + phosphate <=> CoA + ATP + succinate [generic compartment 1]. Genes: sucC or sucD. EC 6.2.1.5
- succinate--CoA ligase (GDP-forming): GDP + succinyl-CoA + phosphate <=> GTP + CoA + succinate [generic compartment 1]. Genes: sucC or sucD. EC 6.2.1.4
- 6-carboxyhexanoate--CoA ligase: diphosphate + AMP + 6-carboxyhexanoyl-CoA <=> CoA + ATP + heptanedioate [generic compartment 1]. Genes: bioW. EC 6.2.1.14
